MapMan bin: Protein translocation > nucleus > nucleocytoplasmic transport > nuclear pore complex (NPC) > outer ring > scaffold nucleoporin (SEH1)
Species: Actinidia chinensis
Database: MapMan bin assignment (PLAZA 5.0)
Identifier: 23.5.1.1.1.7
Parent bin: Protein translocation > nucleus > nucleocytoplasmic transport > nuclear pore complex (NPC) > outer ring

Genes assigned to this bin (1):
- Actinidia27330
